Organism: Rattus norvegicus (translated from human by orthology)
Evidence: text mining, prediction, high-throughput screens or automatic expansion of pathway diagrams; not curated as such by hand

Text-mined or predicted regulation:
Transcription factors without a cited paper, each regulates transcription of [this gene product]: Esr1 [PAZAR, DoRothEA confidence D]

Target: Krtap1-1
Identifier: D3ZBZ2